# Propanoate metabolism - Mariniblastus fucicola
KEGG pathway mff00640
Organism: Mariniblastus fucicola (Prokaryotes > Bacteria > Planctomycetota > Mariniblastus)
Derived from the reference map by orthology, which does not show that the pathway is active here.
Class: Metabolism > Carbohydrate metabolism

## Reactions
- Propenoyl-CoA <=> 3-Hydroxypropionyl-CoA. 3-Hydroxypropionyl-CoA <=> Propenoyl-CoA + H2O (R03045, EC 4.2.1.17). Catalysed by 3-hydroxyacyl-CoA dehydrogenase / enoyl-CoA hydratase / 3-hydroxybutyryl-CoA epimerase: fadB_1 (MFFC18_04800).
- (S)-Methylmalonyl-CoA <=> (R)-Methylmalonyl-CoA. (R)-Methylmalonyl-CoA <=> (S)-Methylmalonyl-CoA (R02765, EC 5.1.99.1). Catalysed by methylmalonyl-CoA/ethylmalonyl-CoA epimerase: MFFC18_42720.
- Oxaloacetate + Propanoyl-CoA <=> 2-Methylcitrate. 2-Methylcitrate + CoA <=> Propanoyl-CoA + Oxaloacetate + H2O (R00931, EC 2.3.3.5). Catalysed by 2-methylcitrate synthase: prpC (MFFC18_09460).
- 2-Methylcitrate => (Z)-But-2-ene-1,2,3-tricarboxylate. 2-Methylcitrate <=> (Z)-But-2-ene-1,2,3-tricarboxylate + H2O (R04424, EC 4.2.1.79). Catalysed by 2-methylcitrate dehydratase: prpD (MFFC18_12540).
- Propanoyl-CoA <=> Propionyladenylate. Propionyladenylate + CoA <=> AMP + Propanoyl-CoA (R00926, EC 6.2.1.1). Catalysed by acetyl-CoA synthetase: acsA (MFFC18_16030), acs_2 (MFFC18_30940).
- Propionyladenylate <=> Propanoate. ATP + Propanoate <=> Diphosphate + Propionyladenylate (R01354, EC 6.2.1.1). Catalysed by acetyl-CoA synthetase: acsA, acs_2.
- Thiamin diphosphate + 2-Oxobutanoate => 2-(alpha-Hydroxypropyl)thiamine diphosphate. 2-Oxobutanoate + Thiamin diphosphate <=> 2-(alpha-Hydroxypropyl)thiamine diphosphate + CO2 (R10996, EC 1.2.4.4). Catalysed by 2-oxoisovalerate dehydrogenase E1 component: bfmBAB (MFFC18_09840).
- 2-(alpha-Hydroxypropyl)thiamine diphosphate + Enzyme N6-(lipoyl)lysine <=> Enzyme N6-(S-propyldihydrolipoyl)lysine + Thiamin diphosphate (R10997, EC 1.2.4.4). Catalysed by 2-oxoisovalerate dehydrogenase E1 component: bfmBAB.
- Enzyme N6-(dihydrolipoyl)lysine => Enzyme N6-(lipoyl)lysine. Enzyme N6-(dihydrolipoyl)lysine + NAD+ <=> Enzyme N6-(lipoyl)lysine + NADH + H+ (R07618, EC 1.8.1.4). Catalysed by dihydrolipoyl dehydrogenase: lpdA (MFFC18_10780), lpd (MFFC18_16400).
- Propanoate <=> Propanoyl phosphate. ATP + Propanoate <=> ADP + Propanoyl phosphate (R01353, EC 2.7.2.1). Catalysed by acetate kinase: ackA (MFFC18_25170).
- Propenoyl-CoA => Propanoyl-CoA. Propanoyl-CoA + NADP+ <=> Propenoyl-CoA + NADPH + H+ (R00919, EC 1.3.1.-). Catalysed by acrylyl-CoA reductase (NADPH): acuI (MFFC18_41730).
- Acetyl-CoA => Malonyl-CoA. ATP + Acetyl-CoA + HCO3- <=> ADP + Orthophosphate + Malonyl-CoA (R00742, EC 6.4.1.2). Catalysed by acetyl-CoA carboxylase, biotin carboxylase subunit: accC (MFFC18_31270); acetyl-CoA carboxylase carboxyl transferase subunit alpha: accA (MFFC18_41950); acetyl-CoA carboxylase carboxyl transferase subunit beta: accD (MFFC18_13300); acetyl-CoA carboxylase biotin carboxyl carrier protein: accB (MFFC18_31260).
- Succinate <=> Succinyl-CoA. ATP + Succinate + CoA <=> ADP + Orthophosphate + Succinyl-CoA (R00405, EC 6.2.1.5). Catalysed by succinyl-CoA synthetase alpha subunit: sucD (MFFC18_11470); succinyl-CoA synthetase beta subunit: sucC (MFFC18_11480).
